A KEGG organism pathway
Organism: Miniopterus natalensis (Natal long-fingered bat) (Eukaryotes > Animals > Mammals > Chiroptera)
Genes are placed on KEGG's reference pathway by orthology. The organism may not use every step.

Reaction sequence 1
1. Palmitoyl-CoA => 3-Dehydrosphinganine. Palmitoyl-CoA + L-Serine <=> 3-Dehydrosphinganine + CoA + CO2 (R01281, EC 2.3.1.50). Catalysed by serine palmitoyltransferase: SPTLC1 (107534020), SPTLC3 (107536350), SPTLC2 (107542765).
2. 3-Dehydrosphinganine => Sphinganine. Sphinganine + NADP+ <=> 3-Dehydrosphinganine + NADPH + H+ (R02978, EC 1.1.1.102). Catalysed by 3-dehydrosphinganine reductase: KDSR (107545411).
3. Sphinganine => Dihydroceramide. Acyl-CoA + Sphinganine <=> CoA + Dihydroceramide (R06517, EC 2.3.1.291, 2.3.1.297, 2.3.1.298, 2.3.1.299). Catalysed by sphingoid base N-stearoyltransferase: CERS1 (107535343); sphingoid base N-palmitoyltransferase: CERS6 (107527415), CERS5 (107528263); very-long-chain ceramide synthase: CERS4 (107529900), CERS2 (107539131); very-long-chain ceramide synthase / ultra-long-chain ceramide synthase: CERS3 (107527642).
4. Dihydroceramide => N-Acylsphingosine. Dihydroceramide + 2 Ferrocytochrome b5 + Oxygen + 2 H+ <=> N-Acylsphingosine + 2 Ferricytochrome b5 + 2 H2O (R06519, EC 1.14.19.17). Catalysed by sphingolipid 4-desaturase/C4-monooxygenase: DEGS2 (107541612), DEGS1 (107543612).
5. N-Acylsphingosine => Sphingosine. N-Acylsphingosine + H2O <=> Fatty acid + Sphingosine (R01494, EC 3.5.1.23). Catalysed by alkaline ceramidase: ACER1 (107525745), ACER2 (107531427); acid ceramidase: ASAH1 (107534040); neutral ceramidase: ASAH2 (107543278).

Reaction sequence 2
1. N-Acylsphingosine => Glucosylceramide. UDP-glucose + N-Acylsphingosine <=> UDP + Glucosylceramide (R01497, EC 2.4.1.80). Catalysed by ceramide glucosyltransferase: UGCG (107537675).
2. Glucosylceramide => Lactosylceramide. Glucosylceramide + UDP-alpha-D-galactose <=> Lactosylceramide + UDP (R03354, EC 2.4.1.274). Catalysed by beta-1,4-galactosyltransferase 6: B4GALT6 (107524153); beta-1,4-galactosyltransferase 5: B4GALT5 (107540613).

Reaction sequence 3
1. Sphingosine => Sphingosine 1-phosphate. Sphingosine + ATP <=> Sphingosine 1-phosphate + ADP (R01926, EC 2.7.1.91). Catalysed by sphingosine kinase: SPHK2 (107531908), SPHK1 (107536591).
2. Sphingosine 1-phosphate => Ethanolamine phosphate. Sphingosine 1-phosphate <=> Ethanolamine phosphate + Hexadecenal (R06516, EC 4.1.2.27). Catalysed by sphinganine-1-phosphate aldolase: SGPL1 (107543943).

Reaction sequence 4
1. N-Acylsphingosine => Galactosylceramide. UDP-alpha-D-galactose + N-Acylsphingosine <=> UDP + Galactosylceramide (R01500, EC 2.4.1.47). Catalysed by ceramide galactosyltransferase: UGT8 (107527850).
2. Galactosylceramide => Sulfatide. 3'-Phosphoadenylyl sulfate + Galactosylceramide <=> Adenosine 3',5'-bisphosphate + Sulfatide (R04017, EC 2.8.2.11). Catalysed by galactosylceramide sulfotransferase: GAL3ST1 (107526237).
3. New starting compound: 1-Alkyl-2-acylglycerol => Galactosyl-1-alkyl-2-acylglycerol. 1-Alkyl-2-acylglycerol + UDP-alpha-D-galactose <=> Galactosyl-1-alkyl-2-acylglycerol + UDP (R10804, EC 2.4.1.47). Catalysed by ceramide galactosyltransferase: UGT8.
4. Galactosyl-1-alkyl-2-acylglycerol => Seminolipid. 3'-Phosphoadenylyl sulfate + Galactosyl-1-alkyl-2-acylglycerol <=> Adenosine 3',5'-bisphosphate + Seminolipid (R10805, EC 2.8.2.11). Catalysed by galactosylceramide sulfotransferase: GAL3ST1.

Further reactions
* Dihydroceramide => Sphinganine. Dihydroceramide + H2O <=> Fatty acid + Sphinganine (R06518, EC 3.5.1.23). Catalysed by dihydroceramidase: ACER3 (107524447); acid ceramidase: ASAH1; neutral ceramidase: ASAH2.
* Sphinganine => Sphinganine 1-phosphate. ATP + Sphinganine <=> ADP + Sphinganine 1-phosphate (R02976, EC 2.7.1.91). Catalysed by sphingosine kinase: SPHK2, SPHK1.
* Sphinganine 1-phosphate => Ethanolamine phosphate. Sphinganine 1-phosphate <=> Ethanolamine phosphate + Hexadecanal (R02464, EC 4.1.2.27). Catalysed by sphinganine-1-phosphate aldolase: SGPL1.
* Sphinganine 1-phosphate => Sphinganine. Sphinganine 1-phosphate + H2O <=> Sphinganine + Orthophosphate (R06520, EC 3.1.3.4). Catalysed by phospholipid phosphatase: PLPP1 (107527147), PLPP3 (107530656), PLPP2 (107538563); sphingosine-1-phosphate phosphatase 1: SGPP1 (107545698); sphingosine-1-phosphate phosphotase 2: SGPP2 (107526694).
* Phytoceramide => Phytosphingosine. Phytoceramide + H2O <=> Fatty acid + Phytosphingosine (R06528, EC 3.5.1.23). Catalysed by acid ceramidase: ASAH1; neutral ceramidase: ASAH2.
* N-Acylsphingosine => Ceramide 1-phosphate. ATP + N-Acylsphingosine <=> ADP + Ceramide 1-phosphate (R01495, EC 2.7.1.138). Catalysed by ceramide kinase: CERK (107539750).
* Ceramide 1-phosphate => N-Acylsphingosine. Ceramide 1-phosphate + H2O <=> N-Acylsphingosine + Orthophosphate (R06522, EC 3.1.3.4). Catalysed by phospholipid phosphatase: PLPP1, PLPP3, PLPP2; sphingosine-1-phosphate phosphatase 1: SGPP1; sphingosine-1-phosphate phosphotase 2: SGPP2.
* Galactosylceramide => N-Acylsphingosine. Galactosylceramide + H2O <=> D-Galactose + N-Acylsphingosine (R03617, EC 3.2.1.46). Catalysed by galactosylceramidase: GALC (107534864).
* Sphingomyelin => N-Acylsphingosine. Sphingomyelin + H2O <=> N-Acylsphingosine + Choline phosphate (R02541, EC 3.1.4.12). Catalysed by sphingomyelin phosphodiesterase: SMPD1 (107540477); sphingomyelin phosphodiesterase 2: SMPD2 (107540707); sphingomyelin phosphodiesterase 3: SMPD3 (107527870); sphingomyelin phosphodiesterase 4: SMPD4 (107530548); ectonucleotide pyrophosphatase/phosphodiesterase family member 7: ENPP7 (107532020), 107538266.
* N-Acylsphingosine <=> Sphingomyelin. N-Acylsphingosine + Phosphatidylcholine <=> Sphingomyelin + 1,2-Diacyl-sn-glycerol (R08969, EC 2.7.8.27). Catalysed by sphingomyelin synthase / ceramide phosphoethanolamine synthase / phosphatidylethanolamine phospholipase C: SGMS2 (107538294), SGMS1 (107543307).
* N-Acylsphingosine => Ceramide phosphoethanolamine. Phosphatidylethanolamine + N-Acylsphingosine <=> Ceramide phosphoethanolamine + 1,2-Diacyl-sn-glycerol (R13541, EC 2.7.8.48). Catalysed by sphingomyelin synthase / ceramide phosphoethanolamine synthase / phosphatidylethanolamine phospholipase C: SGMS2, SGMS1; ceramide phosphoethanolamine synthase / phosphatidylethanolamine phospholipase C: SAMD8 (107545834).
* Digalactosylceramide => Galactosylceramide. Digalactosylceramide + H2O <=> Galactosylceramide + D-Galactose (R04019, EC 3.2.1.22). Catalysed by alpha-galactosidase: GLA (107523984).
* Sulfatide => Galactosylceramide. Sulfatide + H2O <=> Galactosylceramide + Sulfate (R04856, EC 3.1.6.8). Catalysed by arylsulfatase A: ARSA (107536050).
* Digalactosylceramide => Digalactosylceramide sulfate. 3'-Phosphoadenylyl sulfate + Digalactosylceramide <=> Adenosine 3',5'-bisphosphate + Digalactosylceramide sulfate (R05105, EC 2.8.2.11). Catalysed by galactosylceramide sulfotransferase: GAL3ST1.
* Sphingosine => N-Acylsphingosine. Acyl-CoA + Sphingosine <=> CoA + N-Acylsphingosine (R01496, EC 2.3.1.291, 2.3.1.297, 2.3.1.298, 2.3.1.299). Catalysed by sphingoid base N-stearoyltransferase: CERS1; sphingoid base N-palmitoyltransferase: CERS6, CERS5; very-long-chain ceramide synthase: CERS4, CERS2; very-long-chain ceramide synthase / ultra-long-chain ceramide synthase: CERS3.
* Sphingosine => Psychosine. UDP-alpha-D-galactose + Sphingosine <=> UDP + Psychosine (R01928, EC 2.4.1.47). Catalysed by ceramide galactosyltransferase: UGT8.
* Psychosine => Sphingosine. Psychosine + H2O <=> D-Galactose + Sphingosine (R13179, EC 3.2.1.46). Catalysed by galactosylceramidase: GALC.
* Glucosylceramide => N-Acylsphingosine. Glucosylceramide + H2O <=> D-Glucose + N-Acylsphingosine (R01498, EC 3.2.1.45). Catalysed by glucosylceramidase: GBA1 (107543853); non-lysosomal glucosylceramidase: GBA2 (107544931).
* Lactosylceramide => Glucosylceramide. Lactosylceramide + H2O <=> Glucosylceramide + D-Galactose (R03355, EC 3.2.1.23). Catalysed by beta-galactosidase: GLB1 (107526391).
* Lactosylceramide => Lactosylceramide sulfate. 3'-Phosphoadenylyl sulfate + Lactosylceramide <=> Adenosine 3',5'-bisphosphate + Lactosylceramide sulfate (R12960, EC 2.8.2.11). Catalysed by galactosylceramide sulfotransferase: GAL3ST1.
* Lactosylceramide sulfate => Lactosylceramide. Lactosylceramide sulfate + H2O <=> Lactosylceramide + Sulfate (R12961, EC 3.1.6.8). Catalysed by arylsulfatase A: ARSA.
* Lactosylceramide sulfate => Gangliotriaosylceramide-II3 sulfate. UDP-N-acetyl-D-galactosamine + Lactosylceramide sulfate <=> UDP + Gangliotriaosylceramide-II3 sulfate (R12962, EC 2.4.1.92). Catalysed by (N-Acetylneuraminyl)-galactosylglucosylceramide N-acetylgalactosaminyltransferase: B4GALNT1 (107546159).
* Gangliotriaosylceramide-II3 sulfate => Lactosylceramide sulfate. Gangliotriaosylceramide-II3 sulfate + H2O <=> Lactosylceramide sulfate + N-Acetyl-D-galactosamine (R12963, EC 3.2.1.52). Catalysed by hexosaminidase: HEXA (107528358), HEXB (107531222).
* Sphingosine 1-phosphate => Sphingosine. Sphingosine 1-phosphate + H2O <=> Sphingosine + Orthophosphate (R06521, EC 3.1.3.4). Catalysed by phospholipid phosphatase: PLPP1, PLPP3, PLPP2; sphingosine-1-phosphate phosphatase 1: SGPP1; sphingosine-1-phosphate phosphotase 2: SGPP2.
* GM4 => Galactosylceramide. Galactosylceramide + N-Acetylneuraminate <=> GM4 + H2O (R04018, EC 3.2.1.18). Catalysed by sialidase-1: NEU1 (107539012); sialidase-2/3/4: NEU3 (107524460), NEU4 (107530025), NEU2 (107530736).
* Globoside => alpha-D-Galactosyl-(1->4)-beta-D-galactosyl-(1->4)-beta-D-glucosyl-(1<->1)-ceramide. alpha-D-Galactosyl-(1->4)-beta-D-galactosyl-(1->4)-beta-D-glucosyl-(1<->1)-ceramide + N-Acetyl-D-galactosamine <=> Globoside + H2O (R04184, EC 3.2.1.52). Catalysed by hexosaminidase: HEXA, HEXB.
* alpha-D-Galactosyl-(1->4)-beta-D-galactosyl-(1->4)-beta-D-glucosyl-(1<->1)-ceramide => Lactosylceramide. alpha-D-Galactosyl-(1->4)-beta-D-galactosyl-(1->4)-beta-D-glucosyl-(1<->1)-ceramide + H2O <=> D-Galactose + Lactosylceramide (R03618, EC 3.2.1.22). Catalysed by alpha-galactosidase: GLA.
* D-Galactosyl-N-acetyl-D-galactosaminyl-(N-acetylneuraminyl)-D-galactosyl-D-glucosylceramide => N-Acetyl-D-galactosaminyl-(N-acetylneuraminyl)-D-galactosyl-D-glucosylceramide. D-Galactosyl-N-acetyl-D-galactosaminyl-(N-acetylneuraminyl)-D-galactosyl-D-glucosylceramide + H2O <=> N-Acetyl-D-galactosaminyl-(N-acetylneuraminyl)-D-galactosyl-D-glucosylceramide + D-Galactose (R04633, EC 3.2.1.23). Catalysed by beta-galactosidase: GLB1.
* N-Acetyl-D-galactosaminyl-(N-acetylneuraminyl)-D-galactosyl-D-glucosylceramide => GM3. N-Acetyl-D-galactosaminyl-(N-acetylneuraminyl)-D-galactosyl-D-glucosylceramide + H2O <=> GM3 + N-Acetyl-D-galactosamine (R04586, EC 3.2.1.52). Catalysed by hexosaminidase: HEXA, HEXB.
* GM3 => Lactosylceramide. Lactosylceramide + N-Acetylneuraminate <=> GM3 + H2O (R03491, EC 3.2.1.18). Catalysed by sialidase-1: NEU1; sialidase-2/3/4: NEU3, NEU4, NEU2.
* GA1 => GA2. GA1 + H2O <=> GA2 + D-Galactose (R05112, EC 3.2.1.23). Catalysed by beta-galactosidase: GLB1.
* GA2 => Lactosylceramide. GA2 + H2O <=> Lactosylceramide + N-Acetyl-D-galactosamine (R03492, EC 3.2.1.52). Catalysed by hexosaminidase: HEXA, HEXB.
* D-Glucosylsphingosine => Sphingosine. D-Glucosylsphingosine + H2O <=> D-Glucose + Sphingosine (R13178, EC 3.2.1.45). Catalysed by glucosylceramidase: GBA1; non-lysosomal glucosylceramidase: GBA2.

Other genes on the map
* PSAPL1 (107524064): proactivator polypeptide-like 1 [K12382]
* PSAP (107545831): prosaposin isoform X1 [K12382]
* GM2A (107537802): ganglioside GM2 activator isoform X1 [K12383]

Name of this pathway: Sphingolipid metabolism - Miniopterus natalensis (Natal long-fingered bat)
KEGG pathway mna00600
Class: Metabolism > Lipid metabolism

Modules complete in this genome
* Lactosylceramide biosynthesis (M00066)
* Sphingosine biosynthesis (M00099)
* Sphingosine degradation (M00100)
* Sulfoglycolipids biosynthesis, ceramide/1-alkyl-2-acylglycerol => sulfatide/seminolipid (M00067)
* Ceramide biosynthesis (M00094)
